Organism: Brachybacterium ginsengisoli. Proteins placed by automatic annotation (unreviewed entries).

Sub-pathway: heme O from protoheme
Step 1 of 1: heme o synthase (EC 2.5.1.141). Genes: ctaB (CFK41_09185, A0A291GXM0)
  heme b + (2E,6E)-farnesyl diphosphate + H2O = Fe(II)-heme o + diphosphate [RHEA:28070]

Pathway: heme O biosynthesis (porphyrin-containing compound metabolism) in Brachybacterium ginsengisoli.
